Organism: Actinoplanes lutulentus. Proteins placed by automatic annotation (unreviewed entries).

Other members. Genes: B0I29_10914 (A0A327ZHD8)

Pathway: xylan degradation (glycan degradation) in Actinoplanes lutulentus.
